Organism: Oryza sativa ssp. japonica
Source: MapMan bin assignment (PLAZA 5.0)

Genes assigned to this bin (14):
- LOC4342529 (non-specific lipid transfer protein GPI-anchored 5)
- LOC4342534 (non-specific lipid transfer protein GPI-anchored 5)
- LOC4343965 (non-specific lipid transfer protein-like 1)
- LOC4334401 (non-specific lipid transfer protein GPI-anchored 26)
- LOC4342528 (non-specific lipid transfer protein GPI-anchored 5)
- LOC9270480 (non-specific lipid transfer protein GPI-anchored 2)
- LOC4342656 (non-specific lipid transfer protein GPI-anchored 14)
- LOC4331916 (non-specific lipid-transfer protein-like protein At2g13820)
- LOC4332695 (non-specific lipid transfer protein GPI-anchored 2)
- LOC4339156 (non-specific lipid transfer protein GPI-anchored 12)
- LOC4334399 (non-specific lipid transfer protein GPI-anchored 5)
- LOC4334484 (non-specific lipid transfer protein GPI-anchored 14)
- LOC9270363 (non-specific lipid transfer protein GPI-anchored 5)
- LOC4331741 (non-specific lipid transfer protein GPI-anchored 14)

MapMan bin: Cell wall organisation > cell wall proteins > hydroxyproline-rich glycoprotein activities > arabinogalactan-protein activities > Xylogen-type arabinogalactan protein (XYP/XYLP)
Identifier: 21.4.1.1.4
Parent bin: Cell wall organisation > cell wall proteins > hydroxyproline-rich glycoprotein activities > arabinogalactan-protein activities
